Organism: Oryza sativa Kitaake
Source: MapMan bin assignment (PLAZA 5.0)

Component (1):
OsKitaake08g254800

Component (3):
OsKitaake03g421700, OsKitaake08g220300, OsKitaake08g110300

MapMan bin: Photosynthesis > photophosphorylation > cyclic electron flow > PGR5-PGRL1 complex
Identifier: 1.1.6.1
Parent bin: Photosynthesis > photophosphorylation > cyclic electron flow
Child terms with annotated genes: Photosynthesis > photophosphorylation > cyclic electron flow > PGR5-PGRL1 complex > component PGR5 (1); Photosynthesis > photophosphorylation > cyclic electron flow > PGR5-PGRL1 complex > component PGRL1 (3)
